Citrate cycle (TCA cycle) - Alteromonas naphthalenivorans
KEGG pathway alt00020
Organism: Alteromonas naphthalenivorans (Prokaryotes > Bacteria > other Gammaproteobacteria > Alteromonas)
The steps and any description are KEGG's general ones. This genome's genes are matched to them by orthology.
Class: Metabolism > Carbohydrate metabolism

The citrate cycle (TCA cycle, Krebs cycle) is an important aerobic pathway for the final steps of the oxidation of carbohydrates and fatty acids. The cycle starts with acetyl-CoA, the activated form of acetate, derived from glycolysis and pyruvate oxidation for carbohydrates and from beta oxidation of fatty acids. The two-carbon acetyl group in acetyl-CoA is transferred to the four-carbon compound of oxaloacetate to form the six-carbon compound of citrate. In a series of reactions two carbons in citrate are oxidized to CO2 and the reaction pathway supplies NADH for use in the oxidative phosphorylation and other metabolic processes. The pathway also supplies important precursor metabolites including 2-oxoglutarate. At the end of the cycle the remaining four-carbon part is transformed back to oxaloacetate. According to the genome sequence data, many organisms seem to lack genes for the full cycle, but contain genes for specific segments.

Citrate cycle (TCA cycle, Krebs cycle) (module M00009, complete in this genome):
1) Acetyl-CoA + Oxaloacetate <=> Citrate. Citrate + CoA <=> Acetyl-CoA + H2O + Oxaloacetate (R00351, EC 2.3.3.1). Catalysed by citrate synthase: ambt_07550.
2) Citrate <=> Isocitrate. Citrate <=> cis-Aconitate + H2O (R01325, EC 4.2.1.3). Catalysed by aconitate hydratase: ambt_16560; aconitate hydratase 2 / 2-methylisocitrate dehydratase: ambt_14830, ambt_14840. Then: Isocitrate <=> cis-Aconitate + H2O (R01900, EC 4.2.1.3). Catalysed by aconitate hydratase: ambt_16560; aconitate hydratase 2 / 2-methylisocitrate dehydratase: ambt_14830, ambt_14840. Alternatively: Citrate <=> Isocitrate (R01324, EC 4.2.1.3). Catalysed by aconitate hydratase: ambt_16560; aconitate hydratase 2 / 2-methylisocitrate dehydratase: ambt_14830, ambt_14840.
3) Isocitrate => 2-Oxoglutarate. Isocitrate + NADP+ <=> Oxalosuccinate + NADPH + H+ (R01899, EC 1.1.1.42). Catalysed by isocitrate dehydrogenase: ambt_09670. Then: Oxalosuccinate <=> 2-Oxoglutarate + CO2 (R00268, EC 1.1.1.42). Catalysed by isocitrate dehydrogenase: ambt_09670. Alternatively: Isocitrate + NADP+ <=> 2-Oxoglutarate + CO2 + NADPH + H+ (R00267, EC 1.1.1.42). Catalysed by isocitrate dehydrogenase: ambt_09670. Alternatively: Isocitrate + NAD+ <=> 2-Oxoglutarate + CO2 + NADH + H+ (R00709, EC 1.1.1.41). Catalysed by isocitrate dehydrogenase (NAD+): ambt_13820.
4) 2-Oxoglutarate + Enzyme N6-(lipoyl)lysine => [Dihydrolipoyllysine-residue succinyltransferase] S-succinyldihydrolipoyllysine. 2-Oxoglutarate + Thiamin diphosphate <=> 3-Carboxy-1-hydroxypropyl-ThPP + CO2 (R00621, EC 1.2.4.2). Catalysed by 2-oxoglutarate dehydrogenase E1 component: sucA (ambt_07575). Then: 3-Carboxy-1-hydroxypropyl-ThPP + Enzyme N6-(lipoyl)lysine <=> [Dihydrolipoyllysine-residue succinyltransferase] S-succinyldihydrolipoyllysine + Thiamin diphosphate (R03316, EC 1.2.4.2). Catalysed by 2-oxoglutarate dehydrogenase E1 component: sucA. Alternatively: 2-Oxoglutarate + Enzyme N6-(lipoyl)lysine <=> [Dihydrolipoyllysine-residue succinyltransferase] S-succinyldihydrolipoyllysine + CO2 (R01700, EC 1.2.4.2). Catalysed by 2-oxoglutarate dehydrogenase E1 component: sucA.
5) [Dihydrolipoyllysine-residue succinyltransferase] S-succinyldihydrolipoyllysine <=> Succinyl-CoA + Enzyme N6-(dihydrolipoyl)lysine. Succinyl-CoA + Enzyme N6-(dihydrolipoyl)lysine <=> CoA + [Dihydrolipoyllysine-residue succinyltransferase] S-succinyldihydrolipoyllysine (R02570, EC 2.3.1.61). Catalysed by 2-oxoglutarate dehydrogenase E2 component (dihydrolipoamide succinyltransferase): ambt_07580.
6) Enzyme N6-(dihydrolipoyl)lysine <=> Enzyme N6-(lipoyl)lysine. Enzyme N6-(dihydrolipoyl)lysine + NAD+ <=> Enzyme N6-(lipoyl)lysine + NADH + H+ (R07618, EC 1.8.1.4). Catalysed by dihydrolipoyl dehydrogenase: ambt_02325.
7) Succinyl-CoA <=> Succinate. ATP + Succinate + CoA <=> ADP + Orthophosphate + Succinyl-CoA (R00405, EC 6.2.1.5). Catalysed by succinyl-CoA synthetase alpha subunit: ambt_07590; succinyl-CoA synthetase beta subunit: ambt_07585.
8) Succinate <=> Fumarate. Quinone + Succinate <=> Hydroquinone + Fumarate (R02164, EC 1.3.5.1). Catalysed by succinate dehydrogenase flavoprotein subunit: sdhA (ambt_07565); succinate dehydrogenase iron-sulfur subunit: ambt_07570; succinate dehydrogenase cytochrome b subunit: ambt_07555; succinate dehydrogenase membrane anchor subunit: ambt_07560.
9) Fumarate <=> (S)-Malate. (S)-Malate <=> Fumarate + H2O (R01082, EC 4.2.1.2). Catalysed by fumarate hydratase, class I: ambt_07950; fumarate hydratase, class II: ambt_01545.
10) (S)-Malate <=> Oxaloacetate. (S)-Malate + NAD+ <=> Oxaloacetate + NADH + H+ (R00342, EC 1.1.1.37). Catalysed by malate dehydrogenase: ambt_00415.

Pyruvate oxidation, pyruvate => acetyl-CoA (module M00307, complete in this genome):
1) Pyruvate + Thiamin diphosphate => 2-(alpha-Hydroxyethyl)thiamine diphosphate. Pyruvate + Thiamin diphosphate <=> 2-(alpha-Hydroxyethyl)thiamine diphosphate + CO2 (R00014, EC 1.2.4.1). Catalysed by pyruvate dehydrogenase E1 component: aceE (ambt_02315).
2) 2-(alpha-Hydroxyethyl)thiamine diphosphate + Enzyme N6-(lipoyl)lysine <=> [Dihydrolipoyllysine-residue acetyltransferase] S-acetyldihydrolipoyllysine + Thiamin diphosphate (R03270, EC 1.2.4.1). Catalysed by pyruvate dehydrogenase E1 component: aceE.
3) [Dihydrolipoyllysine-residue acetyltransferase] S-acetyldihydrolipoyllysine <=> Acetyl-CoA + Enzyme N6-(dihydrolipoyl)lysine. Acetyl-CoA + Enzyme N6-(dihydrolipoyl)lysine <=> CoA + [Dihydrolipoyllysine-residue acetyltransferase] S-acetyldihydrolipoyllysine (R02569, EC 2.3.1.12). Catalysed by pyruvate dehydrogenase E2 component (dihydrolipoyllysine-residue acetyltransferase): ambt_02320.
* Alternative to steps 1-3: Pyruvate => Acetyl-CoA. Pyruvate + CoA + NAD+ <=> Acetyl-CoA + CO2 + NADH + H+ (R00209, EC 1.2.1.104). Catalysed by pyruvate dehydrogenase E1 component: aceE; dihydrolipoyl dehydrogenase: ambt_02325; pyruvate dehydrogenase E2 component (dihydrolipoyllysine-residue acetyltransferase): ambt_02320.
4) Enzyme N6-(dihydrolipoyl)lysine <=> Enzyme N6-(lipoyl)lysine. Reaction R07618 (ambt_02325), as in step 6 of module M00009.

Further reactions:
* Oxaloacetate => Phosphoenolpyruvate. ATP + Oxaloacetate <=> ADP + Phosphoenolpyruvate + CO2 (R00341, EC 4.1.1.49). Catalysed by phosphoenolpyruvate carboxykinase (ATP): ambt_21360.

Modules complete in this genome:
* Citrate cycle, first carbon oxidation, oxaloacetate => 2-oxoglutarate (M00010)
* Citrate cycle, second carbon oxidation, 2-oxoglutarate => oxaloacetate (M00011)
* Gluconeogenesis, oxaloacetate => fructose-6P (M00003)
* Citrate cycle (TCA cycle, Krebs cycle) (M00009)
* Pyruvate oxidation, pyruvate => acetyl-CoA (M00307)
* Methylcitrate cycle (M00982)
